MapMan bin: Protein biosynthesis > translation initiation > Pre-Initiation Complex (PIC) module > eIF1 PIC assembly factor activity > assembly factor (eIF1)
Species: Trochodendron aralioides
Database: MapMan bin assignment (PLAZA 5.0)
Identifier: 17.4.1.1.1
Parent bin: Protein biosynthesis > translation initiation > Pre-Initiation Complex (PIC) module > eIF1 PIC assembly factor activity

Genes assigned to this bin (5):
TAR624G1287, TAR626G0021, TAR626G0334, TAR627G0346, TAR629G0051
